Pathway: Lysine degradation - Anas acuta (northern pintail)
KEGG pathway aacu00310
Organism: Anas acuta (northern pintail) (Eukaryotes > Animals > Birds > Anseriformes)
Derived from the reference map by orthology, which does not show that the pathway is active here.
Only part of this genome's gene assignments is listed here.
Class: Metabolism > Amino acid metabolism

## Lysine degradation, lysine => saccharopine => acetoacetyl-CoA (module M00032, complete in this genome)
Step 1: L-Lysine => N6-(L-1,3-Dicarboxypropyl)-L-lysine. N6-(L-1,3-Dicarboxypropyl)-L-lysine + NADP+ + H2O <=> L-Lysine + 2-Oxoglutarate + NADPH + H+ (R00716, EC 1.5.1.8). Catalysed by alpha-aminoadipic semialdehyde synthase: AASS (137849700).
Step 2: N6-(L-1,3-Dicarboxypropyl)-L-lysine <=> L-2-Aminoadipate 6-semialdehyde. N6-(L-1,3-Dicarboxypropyl)-L-lysine + NAD+ + H2O <=> L-Glutamate + L-2-Aminoadipate 6-semialdehyde + NADH + H+ (R02313, EC 1.5.1.9). Catalysed by alpha-aminoadipic semialdehyde synthase: AASS.
Step 3: L-2-Aminoadipate 6-semialdehyde => L-2-Aminoadipate. L-2-Aminoadipate 6-semialdehyde + NAD+ + H2O <=> L-2-Aminoadipate + NADH + H+ (R03102, EC 1.2.1.31). Catalysed by aldehyde dehydrogenase family 7 member A1: ALDH7A1 (137848007). Alternatively: L-2-Aminoadipate 6-semialdehyde + NADP+ + H2O <=> L-2-Aminoadipate + NADPH + H+ (R03103, EC 1.2.1.31). Catalysed by aldehyde dehydrogenase family 7 member A1: ALDH7A1.
Step 4: L-2-Aminoadipate <=> 2-Oxoadipate. L-2-Aminoadipate + 2-Oxoglutarate <=> 2-Oxoadipate + L-Glutamate (R01939, EC 2.6.1.39). Catalysed by kynurenine/2-aminoadipate aminotransferase: AADAT (137856164).
Step 5: 2-Oxoadipate + Enzyme N6-(lipoyl)lysine => [Dihydrolipoyllysine-residue succinyltransferase] S-glutaryldihydrolipoyllysine. 2-Oxoadipate + Enzyme N6-(lipoyl)lysine <=> [Dihydrolipoyllysine-residue succinyltransferase] S-glutaryldihydrolipoyllysine + CO2 (R01940, EC 1.2.4.-). Catalysed by 2-oxoadipate dehydrogenase E1 component: DHTKD1 (137849898). Alternatively: 2-Oxoadipate + Thiamin diphosphate <=> 4-Carboxy-1-hydroxybutyryl-ThPP + CO2 (R13166, EC 1.2.4.-). Catalysed by 2-oxoadipate dehydrogenase E1 component: DHTKD1. Then: 4-Carboxy-1-hydroxybutyryl-ThPP + Enzyme N6-(lipoyl)lysine <=> [Dihydrolipoyllysine-residue succinyltransferase] S-glutaryldihydrolipoyllysine + Thiamin diphosphate (R13167, EC 1.2.4.-). Catalysed by 2-oxoadipate dehydrogenase E1 component: DHTKD1.
Step 6: [Dihydrolipoyllysine-residue succinyltransferase] S-glutaryldihydrolipoyllysine => Glutaryl-CoA. Glutaryl-CoA + Enzyme N6-(dihydrolipoyl)lysine <=> CoA + [Dihydrolipoyllysine-residue succinyltransferase] S-glutaryldihydrolipoyllysine (R02571, EC 2.3.1.61). Catalysed by 2-oxoglutarate dehydrogenase E2 component (dihydrolipoamide succinyltransferase): DLST (137857104).
Alternative to steps 5-6: 2-Oxoadipate => Glutaryl-CoA. 2-Oxoadipate + CoA + NAD+ <=> Glutaryl-CoA + CO2 + NADH + H+ (R01933, EC 1.2.1.-). Catalysed by dihydrolipoyl dehydrogenase: DLD (137849785); 2-oxoglutarate dehydrogenase E2 component (dihydrolipoamide succinyltransferase): DLST; 2-oxoadipate dehydrogenase E1 component: DHTKD1.
Step 7: New starting compound: Enzyme N6-(dihydrolipoyl)lysine => Enzyme N6-(lipoyl)lysine. Enzyme N6-(dihydrolipoyl)lysine + NAD+ <=> Enzyme N6-(lipoyl)lysine + NADH + H+ (R07618, EC 1.8.1.4). Catalysed by dihydrolipoyl dehydrogenase: DLD.
Step 8: From the product of step 6: Glutaryl-CoA => Crotonoyl-CoA. Glutaryl-CoA + Electron-transferring flavoprotein <=> Crotonoyl-CoA + Reduced electron-transferring flavoprotein + CO2 (R02488, EC 1.3.8.6). Catalysed by glutaryl-CoA dehydrogenase: GCDH (137849043).
Step 9: Crotonoyl-CoA => (S)-3-Hydroxybutanoyl-CoA. (S)-3-Hydroxybutanoyl-CoA <=> Crotonoyl-CoA + H2O (R03026, EC 4.2.1.17). Catalysed by enoyl-CoA hydratase: ECHS1 (137859136); enoyl-CoA hydratase / 3-hydroxyacyl-CoA dehydrogenase / 3,2-trans-enoyl-CoA isomerase: EHHADH (137861275); enoyl-CoA hydratase / long-chain 3-hydroxyacyl-CoA dehydrogenase: HADHA (137855024).
Step 10: (S)-3-Hydroxybutanoyl-CoA <=> Acetoacetyl-CoA. (S)-3-Hydroxybutanoyl-CoA + NAD+ <=> Acetoacetyl-CoA + NADH + H+ (R01975, EC 1.1.1.35). Catalysed by 3-hydroxyacyl-CoA dehydrogenase: HADH (137856489); enoyl-CoA hydratase / 3-hydroxyacyl-CoA dehydrogenase / 3,2-trans-enoyl-CoA isomerase: EHHADH.

## Further reactions
Acetoacetyl-CoA => Acetyl-CoA. 2 Acetyl-CoA <=> CoA + Acetoacetyl-CoA (R00238, EC 2.3.1.9). Catalysed by acetyl-CoA C-acetyltransferase: ACAT1 (137850474), ACAT2 (137854041).
L-Pipecolate => (S)-2,3,4,5-Tetrahydropyridine-2-carboxylate. L-Pipecolate + Oxygen <=> (S)-2,3,4,5-Tetrahydropyridine-2-carboxylate + Hydrogen peroxide (R02204, EC 1.5.3.7). Catalysed by sarcosine oxidase / L-pipecolate oxidase: PIPOX (137841997).
Protein lysine => Procollagen 5-hydroxy-L-lysine. Protein lysine + 2-Oxoglutarate + Oxygen <=> Procollagen 5-hydroxy-L-lysine + Succinate + CO2 (R03376, EC 1.14.11.4). Catalysed by procollagen-lysine,2-oxoglutarate 5-dioxygenase 1: PLOD1 (137843491); procollagen-lysine,2-oxoglutarate 5-dioxygenase 2: PLOD2 (137861152).
Procollagen 5-hydroxy-L-lysine => 5-(D-Galactosyloxy)-L-lysine-procollagen. UDP-alpha-D-galactose + Procollagen 5-hydroxy-L-lysine <=> UDP + 5-(D-Galactosyloxy)-L-lysine-procollagen (R03380, EC 2.4.1.50). Catalysed by collagen beta-1,O-galactosyltransferase: COLGALT1 (137846434), COLGALT2 (137860630).
L-Hydroxylysine => 5-Phosphooxy-L-lysine. GTP + L-Hydroxylysine <=> GDP + 5-Phosphooxy-L-lysine (R03378, EC 2.7.1.81). Catalysed by hydroxylysine kinase: HYKK (137863044).
Protein lysine => Protein N6-methyl-L-lysine. Protein lysine + S-Adenosyl-L-methionine <=> Protein N6-methyl-L-lysine + S-Adenosyl-L-homocysteine (R03875, EC 2.1.1.354, 2.1.1.355, 2.1.1.356, 2.1.1.357, 2.1.1.359, 2.1.1.360, 2.1.1.361, 2.1.1.364, 2.1.1.367, 2.1.1.370, 2.1.1.371, 2.1.1.60). Catalysed by [histone H3]-lysine9 N-methyltransferase (ecotropic virus integration site 1 protein): MECOM (137860855); [histone H3]-lysine4 N-trimethyltransferase ASH1L: ASH1L (137845636); [histone H3]-lysine4 N-trimethyltransferase MLL1: KMT2A (137843753); [histone H3]-lysine4 N-trimethyltransferase MLL3: KMT2C (137852095); [histone H3]-lysine4 N-trimethyltransferase MLL5: KMT2E (137849812); [histone H3]-lysine9 N-trimethyltransferase SUV39H: SUV39H2 (137849873); [histone H3]-lysine9 N-trimethyltransferase EHMT: EHMT1 (137842860); [histone H3]-lysine4 N-trimethyltransferase SETD1: SETD1B (137841463); [histone H3]-lysine36 N-trimethyltransferase: SETD2 (137851985); [histone H3]-lysine36 N-dimethyltransferase NSD2: NSD2 (137855510); [histone H3]-lysine4 N-dimethyltransferase / [histone H3]-lysine27 N-dimethyltransferase: NSD3 (137845389); [histone H3]-lysine4/36 N-trimethyltransferase SMYD: SMYD2 (137853534), SMYD3 (137853701), SMYD1 (137855454); [histone H3]-lysine79 N-trimethyltransferase: DOT1L (137844863); [histone H4]-lysine20 N-methyltransferase SETD8: KMT5A (137841390); [histone H3]-lysine27 N-trimethyltransferase EZH2: EZH2 (137852763); [histone H3]-lysine4 N-methyltransferase: SETD7 (137856000); [histone H3]-lysine9 N-trimethyltransferase PRDM2: PRDM2 (137843539); [histone H3]-lysine36 N-dimethyltransferase SETMAR: 137862294; [histone H3]-lysine36 N-dimethyltransferase NSD1: NSD1 (137864301); [histone H3]-lysine27 N-trimethyltransferase EZH1: EZH1 (137844487); calmodulin-lysine N-methyltransferase: CAMKMT (137853864); [histone H4]-lysine20 N-methyltransferase PRDM6: PRDM6 (137848203); [histone H3]-lysine9 N-methyltransferase: PRDM16 (137843516).
Protein N6-methyl-L-lysine => Protein N6,N6-dimethyl-L-lysine. S-Adenosyl-L-methionine + Protein N6-methyl-L-lysine <=> S-Adenosyl-L-homocysteine + Protein N6,N6-dimethyl-L-lysine (R04866, EC 2.1.1.354, 2.1.1.355, 2.1.1.356, 2.1.1.357, 2.1.1.359, 2.1.1.360, 2.1.1.370, 2.1.1.371, 2.1.1.60). Catalysed by [histone H3]-lysine4 N-trimethyltransferase ASH1L: ASH1L; [histone H3]-lysine4 N-trimethyltransferase MLL1: KMT2A; [histone H3]-lysine4 N-trimethyltransferase MLL3: KMT2C; [histone H3]-lysine4 N-trimethyltransferase MLL5: KMT2E; [histone H3]-lysine9 N-trimethyltransferase SUV39H: SUV39H2; [histone H3]-lysine9 N-trimethyltransferase EHMT: EHMT1; [histone H3]-lysine4 N-trimethyltransferase SETD1: SETD1B; [histone H3]-lysine36 N-trimethyltransferase: SETD2; [histone H3]-lysine36 N-dimethyltransferase NSD2: NSD2; [histone H3]-lysine4 N-dimethyltransferase / [histone H3]-lysine27 N-dimethyltransferase: NSD3; [histone H3]-lysine4/36 N-trimethyltransferase SMYD: SMYD2, SMYD3, SMYD1; [histone H3]-lysine79 N-trimethyltransferase: DOT1L; [histone H3]-lysine27 N-trimethyltransferase EZH2: EZH2; [histone H3]-lysine9 N-trimethyltransferase PRDM2: PRDM2; [histone H3]-lysine36 N-dimethyltransferase SETMAR: 137862294; [histone H3]-lysine36 N-dimethyltransferase NSD1: NSD1; [histone H3]-lysine27 N-trimethyltransferase EZH1: EZH1; calmodulin-lysine N-methyltransferase: CAMKMT.
Protein N6,N6-dimethyl-L-lysine => Protein N6,N6,N6-trimethyl-L-lysine. S-Adenosyl-L-methionine + Protein N6,N6-dimethyl-L-lysine <=> S-Adenosyl-L-homocysteine + Protein N6,N6,N6-trimethyl-L-lysine (R04867, EC 2.1.1.354, 2.1.1.355, 2.1.1.356, 2.1.1.359, 2.1.1.360, 2.1.1.366, 2.1.1.60). Catalysed by [histone H3]-lysine4 N-trimethyltransferase ASH1L: ASH1L; [histone H3]-lysine4 N-trimethyltransferase MLL1: KMT2A; [histone H3]-lysine4 N-trimethyltransferase MLL3: KMT2C; [histone H3]-lysine4 N-trimethyltransferase MLL5: KMT2E; [histone H3]-lysine9 N-trimethyltransferase SUV39H: SUV39H2; [histone H3]-lysine9 N-trimethyltransferase EHMT: EHMT1; [histone H3]-N6,N6-dimethyl-lysine9 N-methyltransferase: SETDB1 (137845550); [histone H3]-lysine4 N-trimethyltransferase SETD1: SETD1B; [histone H3]-lysine36 N-trimethyltransferase: SETD2; [histone H3]-lysine36 N-dimethyltransferase NSD2: NSD2; [histone H3]-lysine4 N-dimethyltransferase / [histone H3]-lysine27 N-dimethyltransferase: NSD3; [histone H3]-lysine4/36 N-trimethyltransferase SMYD: SMYD2, SMYD3, SMYD1; [histone H3]-lysine79 N-trimethyltransferase: DOT1L; [histone H3]-lysine27 N-trimethyltransferase EZH2: EZH2; [histone H3]-lysine9 N-trimethyltransferase PRDM2: PRDM2; [histone H3]-lysine36 N-dimethyltransferase NSD1: NSD1; [histone H3]-lysine27 N-trimethyltransferase EZH1: EZH1; calmodulin-lysine N-methyltransferase: CAMKMT.
N6,N6,N6-Trimethyl-L-lysine => (3S)-3-Hydroxy-N6,N6,N6-trimethyl-L-lysine. N6,N6,N6-Trimethyl-L-lysine + 2-Oxoglutarate + Oxygen <=> (3S)-3-Hydroxy-N6,N6,N6-trimethyl-L-lysine + Succinate + CO2 (R03451, EC 1.14.11.8). Catalysed by trimethyllysine dioxygenase: TMLHE (137863585).
4-Trimethylammoniobutanal => 4-Trimethylammoniobutanoate. 4-Trimethylammoniobutanal + NAD+ + H2O <=> 4-Trimethylammoniobutanoate + NADH + H+ (R03283, EC 1.2.1.3, 1.2.1.47). Catalysed by aldehyde dehydrogenase family 9 member A1: ALDH9A1 (137859997); aldehyde dehydrogenase family 7 member A1: ALDH7A1.

## Modules complete in this genome
Lysine degradation, lysine => saccharopine => acetoacetyl-CoA (M00032)
